Organism: Bordetella ansorpii. Proteins placed by automatic annotation (unreviewed entries).

Sub-pathway: phosphatidylethanolamine from CDP-diacylglycerol
Step 2 of 2: phosphatidylserine decarboxylase (EC 4.1.1.65). Genes: psd (SAMEA3906486_05584, A0A157SY36)
  a 1,2-diacyl-sn-glycero-3-phospho-L-serine + H(+) = a 1,2-diacyl-sn-glycero-3-phosphoethanolamine + CO2 [RHEA:20828]

Pathway: phosphatidylethanolamine biosynthesis (phospholipid metabolism) in Bordetella ansorpii.
